D-ribose degradation in Cottoperca gobio

Class: Carbohydrate metabolism. Proteins placed by automatic annotation (unreviewed entries).

Sub-pathway: D-ribose 5-phosphate from beta-D-ribopyranose
Step 2 of 2: ribokinase (EC 2.7.1.15). Genes: rbks (A0A6J2S2H5)
  D-ribose + ATP = D-ribose 5-phosphate + ADP + H(+) [RHEA:13697]
